A KEGG organism pathway
Organism: Flaviramulus sp. BrNp1-15 (Prokaryotes > Bacteria > Bacteroidota > Flaviramulus)
Genes are placed on KEGG's reference pathway by orthology. The organism may not use every step.

Reaction sequence 1
(1) D-Galacturonate <=> D-Tagaturonate (R01983, EC 5.3.1.12). Catalysed by glucuronate isomerase: uxaC (MBM09_06860), uxaC (MBM09_14160).
(2) D-Tagaturonate => D-Altronate. D-Altronate + NAD+ <=> D-Tagaturonate + NADH + H+ (R02555, EC 1.1.1.58). Catalysed by tagaturonate reductase: MBM09_14130.
(3) D-Altronate => 2-Dehydro-3-deoxy-D-gluconate. D-Altronate <=> 2-Dehydro-3-deoxy-D-gluconate + H2O (R01540, EC 4.2.1.7). Catalysed by altronate hydrolase: MBM09_14125.
(4) 2-Dehydro-3-deoxy-D-gluconate <=> 2-Dehydro-3-deoxy-6-phospho-D-gluconate. ATP + 2-Dehydro-3-deoxy-D-gluconate <=> ADP + 2-Dehydro-3-deoxy-6-phospho-D-gluconate (R01541, EC 2.7.1.45). Catalysed by 2-dehydro-3-deoxygluconokinase: MBM09_14155.
(5) 2-Dehydro-3-deoxy-6-phospho-D-gluconate <=> Pyruvate + D-Glyceraldehyde 3-phosphate. 2-Dehydro-3-deoxy-6-phospho-D-gluconate <=> D-Glyceraldehyde 3-phosphate + Pyruvate (R05605, EC 4.1.2.14). Catalysed by 2-dehydro-3-deoxyphosphogluconate aldolase / (4S)-4-hydroxy-2-oxoglutarate aldolase: MBM09_14150.

Further reactions
- UDP-glucose <=> UDP-glucuronate. UDP-glucose + H2O + 2 NAD+ <=> UDP-glucuronate + 2 NADH + 2 H+ (R00286, EC 1.1.1.22). Catalysed by UDPglucose 6-dehydrogenase: MBM09_01975.
- beta-D-Glucuronoside => D-Glucuronate. H2O + beta-D-Glucuronoside <=> D-Glucuronate + Alcohol (R01478, EC 3.2.1.31). Catalysed by beta-glucuronidase: MBM09_09595.
- D-Xylulose <=> D-Xylulose 5-phosphate. ATP + D-Xylulose <=> ADP + D-Xylulose 5-phosphate (R01639, EC 2.7.1.17). Catalysed by xylulokinase: MBM09_06935.
- D-Glucuronate <=> D-Fructuronate (R01482, EC 5.3.1.12). Catalysed by glucuronate isomerase: uxaC.
- D-Mannonate <=> 2-Dehydro-3-deoxy-D-gluconate. D-Mannonate <=> 2-Dehydro-3-deoxy-D-gluconate + H2O (R05606, EC 4.2.1.8). Catalysed by mannonate dehydratase: uxuA (MBM09_06840).
- 2-Dehydro-3-deoxy-D-xylonate => 2,5-Dioxopentanoate. 2-Dehydro-3-deoxy-D-xylonate <=> 2,5-Dioxopentanoate + H2O (R09186, EC 4.2.1.141). Catalysed by 2-dehydro-3-deoxy-D-arabinonate dehydratase: MBM09_06890.
- 2,5-Dioxopentanoate => 2-Oxoglutarate. 2,5-Dioxopentanoate + NADP+ + H2O <=> 2-Oxoglutarate + NADPH + H+ (R00264, EC 1.2.1.26). Catalysed by 2,5-dioxopentanoate dehydrogenase: MBM09_06895.
- D-Xylose <=> D-Xylulose (R01432, EC 5.3.1.5). Catalysed by xylose isomerase: xylA (MBM09_06940).
- 5-Dehydro-4-deoxy-D-glucuronate <=> (4S)-4,6-Dihydroxy-2,5-dioxohexanoate (R04383, EC 5.3.1.17). Catalysed by 4-deoxy-L-threo-5-hexosulose-uronate ketol-isomerase: kduI (MBM09_14170).
- 4-Deoxy-L-threo-hex-4-enopyranuronate <=> 5-Dehydro-4-deoxy-D-glucuronate (R13196, EC 4.2.99.25). Catalysed by unsaturated pyranuronate lyase: MBM09_05605.
- D-Ribulose 5-phosphate <=> D-Xylulose 5-phosphate (R01529, EC 5.1.3.1). Catalysed by ribulose-phosphate 3-epimerase: rpe (MBM09_05370).
- D-Ribulose <=> D-Ribulose 5-phosphate. ATP + D-Ribulose <=> ADP + D-Ribulose 5-phosphate (R01526, EC 2.7.1.16). Catalysed by L-ribulokinase: MBM09_08855.
- L-Arabinose <=> L-Ribulose (R01761, EC 5.3.1.4). Catalysed by L-arabinose isomerase: araA (MBM09_08865).
- L-Ribulose <=> L-Ribulose 5-phosphate. ATP + L-Ribulose <=> ADP + L-Ribulose 5-phosphate (R02439, EC 2.7.1.16). Catalysed by L-ribulokinase: MBM09_08855.
- L-Ribulose 5-phosphate <=> D-Xylulose 5-phosphate (R05850, EC 5.1.3.4). Catalysed by L-ribulose-5-phosphate 4-epimerase: MBM09_08860.

This pathway is Pentose and glucuronate interconversions - Flaviramulus sp. BrNp1-15.
KEGG pathway sabu00040
Class: Metabolism > Carbohydrate metabolism

Modules complete in this genome
- Galacturonate degradation, bacteria, galacturonate => pyruvate + glyceraldehyde-3P (M00631)
